Protein glycosylation in Trametes coccinea BRFM310

Class: Protein modification. Proteins placed by automatic annotation (unreviewed entries).

Member: UDP-N-acetylglucosamine--dolichyl-phosphate N-acetylglucosaminephosphotransferase (EC 2.7.8.15). Genes: PYCCODRAFT_1430821 (A0A1Y2J2D9)
  a di-trans,poly-cis-dolichyl phosphate + UDP-N-acetyl-alpha-D-glucosamine = an N-acetyl-alpha-D-glucosaminyl-diphospho-di-trans,poly-cis-dolichol + UMP [RHEA:13289]
Member: dolichyl-phosphate-mannose--protein mannosyltransferase (EC 2.4.1.109). Genes: PYCCODRAFT_1368781 (A0A1Y2IKN9), PYCCODRAFT_1400787 (A0A1Y2J7G5)
  a di-trans,poly-cis-dolichyl beta-D-mannosyl phosphate + L-seryl-[protein] = 3-O-(alpha-D-mannosyl)-L-seryl-[protein] + a di-trans,poly-cis-dolichyl phosphate + H(+) [RHEA:17377]
  a di-trans,poly-cis-dolichyl beta-D-mannosyl phosphate + L-threonyl-[protein] = 3-O-(alpha-D-mannosyl)-L-threonyl-[protein] + a di-trans,poly-cis-dolichyl phosphate + H(+) [RHEA:53396]
Member: dolichyl-phosphate beta-D-mannosyltransferase (EC 2.4.1.83). Genes: PYCCODRAFT_1381272 (A0A1Y2J6Z6)
  a di-trans,poly-cis-dolichyl phosphate + GDP-alpha-D-mannose = a di-trans,poly-cis-dolichyl beta-D-mannosyl phosphate + GDP [RHEA:21184]
Member: dolichyl-diphosphooligosaccharide--protein glycotransferase (EC 2.4.99.18). Genes: PYCCODRAFT_1432529 (A0A1Y2IW80)
  a di-trans,poly-cis-dolichyl diphosphooligosaccharide + L-asparaginyl-[protein] = N(4)-(oligosaccharide-(1->4)-N-acetyl-beta-D-glucosaminyl-(1->4)-N-acetyl-beta-D-glucosaminyl)-L-asparaginyl-[protein] + a di-trans,poly-cis-dolichyl diphosphate + H(+) [RHEA:22980]
Member: GDP-Man:Man1GlcNAc2-PP-dolichol alpha-1,3-mannosyltransferase (EC 2.4.1.132); GDP-Man:Man2GlcNAc2-PP-dolichol alpha-1,6-mannosyltransferase (EC 2.4.1.257). Genes: PYCCODRAFT_1411479 (A0A1Y2ILW6)
  a beta-D-Man-(1->4)-beta-D-GlcNAc-(1->4)-alpha-D-GlcNAc-diphospho-di-trans,poly-cis-dolichol + GDP-alpha-D-mannose = an alpha-D-Man-(1->3)-beta-D-Man-(1->4)-beta-D-GlcNAc-(1->4)-alpha-D-GlcNAc-diphospho-di-trans,poly-cis-dolichol + GDP + H(+) [RHEA:29515]
  an alpha-D-Man-(1->3)-beta-D-Man-(1->4)-beta-D-GlcNAc-(1->4)-alpha-D-GlcNAc-diphospho-di-trans,poly-cis-dolichol + GDP-alpha-D-mannose = an alpha-D-Man-(1->3)-[alpha-D-Man-(1->6)]-beta-D-Man-(1->4)-beta-D-GlcNAc-(1->4)-alpha-D-GlcNAc-diphospho-di-trans,poly-cis-dolichol + GDP + H(+) [RHEA:29519]
Member: GDP-Man:Man3GlcNAc2-PP-dolichol alpha-1,2-mannosyltransferase (EC 2.4.1.131). Genes: PYCCODRAFT_1376072 (A0A1Y2IC71)
  an alpha-D-Man-(1->3)-[alpha-D-Man-(1->6)]-beta-D-Man-(1->4)-beta-D-GlcNAc-(1->4)-alpha-D-GlcNAc-diphospho-di-trans,poly-cis-dolichol + 2 GDP-alpha-D-mannose = an alpha-D-Man-(1->2)-alpha-D-Man-(1->2)-alpha-D-Man-(1->3)-[alpha-D-Man-(1->6)]-beta-D-Man-(1->4)-beta-D-GlcNAc-(1->4)-alpha-D-GlcNAc-diphospho-di-trans,poly-cis-dolichol + 2 GDP + 2 H(+) [RHEA:29523]
Member: dolichyl-P-Man:Man5GlcNAc2-PP-dolichol alpha-1,3-mannosyltransferase (EC 2.4.1.258). Genes: PYCCODRAFT_1429769 (A0A1Y2J5R6)
  an alpha-D-Man-(1->2)-alpha-D-Man-(1->2)-alpha-D-Man-(1->3)-[alpha-D-Man-(1->6)]-beta-D-Man-(1->4)-beta-D-GlcNAc-(1->4)-alpha-D-GlcNAc-diphospho-di-trans,poly-cis-dolichol + a di-trans,poly-cis-dolichyl beta-D-mannosyl phosphate = an alpha-D-Man-(1->2)-alpha-D-Man-(1->2)-alpha-D-Man-(1->3)-[alpha-D-Man-(1->3)-alpha-D-Man-(1->6)]-beta-D-Man-(1->4)-beta-D-GlcNAc-(1->4)-alpha-D-GlcNAc-diphospho-di-trans,poly-cis-dolichol + a di-trans,poly-cis-dolichyl phosphate + H(+) [RHEA:29527]
Member: dolichyl-P-Man:Man7GlcNAc2-PP-dolichol alpha-1,6-mannosyltransferase (EC 2.4.1.260). Genes: PYCCODRAFT_1418951 (A0A1Y2I9A7)
  an alpha-D-Man-(1->2)-alpha-D-Man-(1->2)-alpha-D-Man-(1->3)-[alpha-D-Man-(1->2)-alpha-D-Man-(1->3)-alpha-D-Man-(1->6)]-beta-D-Man-(1->4)-beta-D-GlcNAc-(1->4)-alpha-D-GlcNAc-diphospho-di-trans,poly-cis-dolichol + a di-trans,poly-cis-dolichyl beta-D-mannosyl phosphate = an alpha-D-Man-(1->2)-alpha-D-Man-(1->2)-alpha-D-Man-(1->3)-[alpha-D-Man-(1->2)-alpha-D-Man-(1->3)-[alpha-D-Man-(1->6)]-alpha-D-Man-(1->6)]-beta-D-Man-(1->4)-beta-D-GlcNAc-(1->4)-alpha-D-GlcNAc-diphospho-di-trans,poly-cis-dolichol + a di-trans,poly-cis-dolichyl phosphate + H(+) [RHEA:29535]
Member: dolichyl-P-Glc:Glc1Man9GlcNAc2-PP-dolichol alpha-1,3-glucosyltransferase (EC 2.4.1.265). Genes: PYCCODRAFT_1433732 (A0A1Y2IT81)
  an alpha-D-Glc-(1->3)-alpha-D-Man-(1->2)-alpha-D-Man-(1->2)-alpha-D-Man-(1->3)-[alpha-D-Man-(1->2)-alpha-D-Man-(1->3)-[alpha-D-Man-(1->2)-alpha-D-Man-(1->6)]-alpha-D-Man-(1->6)]-beta-D-Man-(1->4)-beta-D-GlcNAc-(1->4)-alpha-D-GlcNAc-diphospho-di-trans,poly-cis-dolichol + a di-trans,poly-cis-dolichyl beta-D-glucosyl phosphate = an alpha-D-Glc-(1->3)-alpha-D-Glc-(1->3)-alpha-D-Man-(1->2)-alpha-D-Man-(1->2)-alpha-D-Man-(1->3)-[alpha-D-Man-(1->2)-alpha-D-Man-(1->3)-[alpha-D-Man-(1->2)-alpha-D-Man-(1->6)]-alpha-D-Man-(1->6)]-beta-D-Man-(1->4)-beta-D-GlcNAc-(1->4)-alpha-D-GlcNAc-diphospho-di-trans,poly-cis-dolichol + a di-trans,poly-cis-dolichyl phosphate + H(+) [RHEA:31307]
Member: ditrans,polycis-polyprenyl diphosphate synthase [(2E,6E)-farnesyl diphosphate specific] (EC 2.5.1.87). Genes: PYCCODRAFT_1434562 (A0A1Y2ISF4)
  n isopentenyl diphosphate + (2E,6E)-farnesyl diphosphate = a di-trans,poly-cis-polyprenyl diphosphate + n diphosphate [RHEA:53008]
Member: dolichyl-phosphate-mannose--protein mannosyltransferase (EC 2.4.1.109). Genes: PYCCODRAFT_1434813 (A0A1Y2IP83)
  a di-trans,poly-cis-dolichyl beta-D-mannosyl phosphate + L-threonyl-[protein] = 3-O-(alpha-D-mannosyl)-L-threonyl-[protein] + a di-trans,poly-cis-dolichyl phosphate + H(+) [RHEA:53396]
  a di-trans,poly-cis-dolichyl beta-D-mannosyl phosphate + L-seryl-[protein] = 3-O-(alpha-D-mannosyl)-L-seryl-[protein] + a di-trans,poly-cis-dolichyl phosphate + H(+) [RHEA:17377]
Other members. Genes: PYCCODRAFT_1399819 (A0A1Y2I6M3), PYCCODRAFT_1438669 (A0A1Y2ID54), PYCCODRAFT_1391914 (A0A1Y2IK20), PYCCODRAFT_1436095 (A0A1Y2IKY8), PYCCODRAFT_1435743 (A0A1Y2IMZ6), PYCCODRAFT_1407039 (A0A1Y2IUQ0), PYCCODRAFT_1362881 (A0A1Y2IV21), PYCCODRAFT_1442917 (A0A1Y2IYC0), PYCCODRAFT_1358493 (A0A1Y2J1S0)
